Pyruvate metabolism - Staphylococcus hyicus
KEGG pathway shu00620
Organism: Staphylococcus hyicus (Prokaryotes > Bacteria > Bacilli > Staphylococcus)
Genes are placed on KEGG's reference pathway by orthology. The organism may not use every step.
Class: Metabolism > Carbohydrate metabolism

Pyruvate oxidation, pyruvate => acetyl-CoA (module M00307, complete in this genome):
(1) Pyruvate + Thiamin diphosphate => 2-(alpha-Hydroxyethyl)thiamine diphosphate. Pyruvate + Thiamin diphosphate <=> 2-(alpha-Hydroxyethyl)thiamine diphosphate + CO2 (R00014, EC 1.2.4.1). Catalysed by pyruvate dehydrogenase E1 component subunit alpha: pdhA (SHYC_08845); pyruvate dehydrogenase E1 component subunit beta: pdhB (SHYC_08840).
(2) 2-(alpha-Hydroxyethyl)thiamine diphosphate + Enzyme N6-(lipoyl)lysine <=> [Dihydrolipoyllysine-residue acetyltransferase] S-acetyldihydrolipoyllysine + Thiamin diphosphate (R03270, EC 1.2.4.1). Catalysed by pyruvate dehydrogenase E1 component subunit alpha: pdhA; pyruvate dehydrogenase E1 component subunit beta: pdhB.
(3) [Dihydrolipoyllysine-residue acetyltransferase] S-acetyldihydrolipoyllysine <=> Acetyl-CoA + Enzyme N6-(dihydrolipoyl)lysine. Acetyl-CoA + Enzyme N6-(dihydrolipoyl)lysine <=> CoA + [Dihydrolipoyllysine-residue acetyltransferase] S-acetyldihydrolipoyllysine (R02569, EC 2.3.1.12). Catalysed by pyruvate dehydrogenase E2 component (dihydrolipoyllysine-residue acetyltransferase): pdhC (SHYC_08835).
* Alternative to steps 1-3: Pyruvate => Acetyl-CoA. Pyruvate + CoA + NAD+ <=> Acetyl-CoA + CO2 + NADH + H+ (R00209, EC 1.2.1.104). Catalysed by pyruvate dehydrogenase E1 component subunit alpha: pdhA; pyruvate dehydrogenase E1 component subunit beta: pdhB; dihydrolipoyl dehydrogenase: lpd (SHYC_07000), pdhD (SHYC_08830); pyruvate dehydrogenase E2 component (dihydrolipoyllysine-residue acetyltransferase): pdhC. Alternatively: 2 Reduced ferredoxin + Acetyl-CoA + CO2 + 2 H+ <=> 2 Oxidized ferredoxin + Pyruvate + CoA (R01196, EC 1.2.7.11). Catalysed by 2-oxoglutarate/2-oxoacid ferredoxin oxidoreductase subunit alpha: korA (SHYC_07930); 2-oxoglutarate/2-oxoacid ferredoxin oxidoreductase subunit beta: korB (SHYC_07925).
(4) Enzyme N6-(dihydrolipoyl)lysine <=> Enzyme N6-(lipoyl)lysine. Enzyme N6-(dihydrolipoyl)lysine + NAD+ <=> Enzyme N6-(lipoyl)lysine + NADH + H+ (R07618, EC 1.8.1.4). Catalysed by dihydrolipoyl dehydrogenase: lpd, pdhD.

Phosphate acetyltransferase-acetate kinase pathway, acetyl-CoA => acetate (module M00579, complete in this genome):
(1) Acetyl-CoA <=> Acetyl phosphate. Acetyl-CoA + Orthophosphate <=> CoA + Acetyl phosphate (R00230, EC 2.3.1.8). Catalysed by phosphate acetyltransferase: pta (SHYC_10705).
(2) Acetyl phosphate <=> Acetate. ATP + Acetate <=> ADP + Acetyl phosphate (R00315, EC 2.7.2.1). Catalysed by acetate kinase: ackA (SHYC_06080).

Further reactions:
* Pyruvate <=> Phosphoenolpyruvate. ATP + Pyruvate + Orthophosphate <=> AMP + Phosphoenolpyruvate + Diphosphate (R00206, EC 2.7.9.1). Catalysed by pyruvate, orthophosphate dikinase: ppdK (SHYC_11480).
* Oxaloacetate <=> (S)-Malate. (S)-Malate + NAD+ <=> Oxaloacetate + NADH + H+ (R00342, EC 1.1.1.37). Catalysed by malate dehydrogenase: SHYC_10245.
* Phosphoenolpyruvate => Pyruvate. ATP + Pyruvate <=> ADP + Phosphoenolpyruvate (R00200, EC 2.7.1.40). Catalysed by pyruvate kinase: pyk (SHYC_06145).
* Pyruvate => Acetyl phosphate. Pyruvate + Orthophosphate + Oxygen <=> Acetyl phosphate + Hydrogen peroxide + CO2 (R00207, EC 1.2.3.3). Catalysed by pyruvate oxidase: SHYC_04460.
* Acetyl phosphate => Acetate. Acetyl phosphate + H2O <=> Acetate + Orthophosphate (R00317, EC 3.6.1.7). Catalysed by acylphosphatase: acyP (SHYC_07460).
* Acetyl-CoA + Formate <=> Pyruvate. Acetyl-CoA + Formate <=> CoA + Pyruvate (R00212, EC 2.3.1.54). Catalysed by formate C-acetyltransferase: pflB (SHYC_02345).
* Acetate <=> Acetyl adenylate. ATP + Acetate <=> Diphosphate + Acetyl adenylate (R00316, EC 6.2.1.1). Catalysed by acetyl-CoA synthetase: acs (SHYC_00940), acsA (SHYC_05970).
* Acetyl adenylate <=> Acetyl-CoA. Acetyl adenylate + CoA <=> AMP + Acetyl-CoA (R00236, EC 6.2.1.1). Catalysed by acetyl-CoA synthetase: acs, acsA.
* Acetyl-CoA => Acetoacetyl-CoA. 2 Acetyl-CoA <=> CoA + Acetoacetyl-CoA (R00238, EC 2.3.1.9). Catalysed by acetyl-CoA C-acetyltransferase: vraB (SHYC_10780).
* (S)-Malate <=> Pyruvate. (S)-Malate + NAD+ <=> Pyruvate + CO2 + NADH + H+ (R00214, EC 1.1.1.38). Catalysed by malate dehydrogenase (oxaloacetate-decarboxylating): SHYC_06125.
* Pyruvate => Oxaloacetate. ATP + Pyruvate + HCO3- <=> ADP + Orthophosphate + Oxaloacetate (R00344, EC 6.4.1.1). Catalysed by pyruvate carboxylase: pyc (SHYC_08740).
* Acetyl-CoA => Malonyl-CoA. ATP + Acetyl-CoA + HCO3- <=> ADP + Orthophosphate + Malonyl-CoA (R00742, EC 6.4.1.2). Catalysed by acetyl-CoA carboxylase, biotin carboxylase subunit: SHYC_06945, accC (SHYC_06540); acetyl-CoA carboxylase carboxyl transferase subunit alpha: accA (SHYC_06135); acetyl-CoA carboxylase carboxyl transferase subunit beta: accD (SHYC_06130); acetyl-CoA carboxylase biotin carboxyl carrier protein: accB-2 (SHYC_06940), accB-1 (SHYC_06535).
* Acetyl-CoA <=> Acetate. Acetyl-CoA + Propanoate <=> Acetate + Propanoyl-CoA (R00928, EC 2.8.3.1). Catalysed by propionate CoA-transferase: fadX (SHYC_01155).
* Acetyl-CoA => alpha-Isopropylmalate. alpha-Isopropylmalate + CoA <=> Acetyl-CoA + 3-Methyl-2-oxobutanoic acid + H2O (R01213, EC 2.3.3.13). Catalysed by 2-isopropylmalate synthase: leuA (SHYC_04000).
* Oxaloacetate <=> Phosphoenolpyruvate. ATP + Oxaloacetate <=> ADP + Phosphoenolpyruvate + CO2 (R00341, EC 4.1.1.49). Catalysed by phosphoenolpyruvate carboxykinase (ATP): pckA (SHYC_05710).
* Phosphoenolpyruvate => Pyruvate. Nucleoside triphosphate + Pyruvate <=> NDP + Phosphoenolpyruvate (R02320, EC 2.7.1.40). Catalysed by pyruvate kinase: pyk.
* (S)-Malate <=> Fumarate. (S)-Malate <=> Fumarate + H2O (R01082, EC 4.2.1.2). Catalysed by fumarate hydratase, class II: fumC (SHYC_04725).
* (S)-Malate <=> Oxaloacetate. (S)-Malate + FAD <=> Oxaloacetate + FADH2 (R01257, EC 1.1.5.4). Catalysed by malate dehydrogenase (quinone): mqo2 (SHYC_00875), mqo1 (SHYC_02625).
* (S)-Lactate <=> Pyruvate. (S)-Lactate + NAD+ <=> Pyruvate + NADH + H+ (R00703, EC 1.1.1.27). Catalysed by L-lactate dehydrogenase: ldh-2 (SHYC_05820), ldh-1 (SHYC_00455).
* Acetaldehyde <=> Acetate. Acetaldehyde + NAD+ + H2O <=> Acetate + NADH + H+ (R00710, EC 1.2.1.3). Catalysed by aldehyde dehydrogenase (NAD+): aldA (SHYC_02410), SHYC_03670.
* (R)-S-Lactoylglutathione => (R)-Lactate. (R)-S-Lactoylglutathione + H2O <=> Glutathione + (R)-Lactate (R01736, EC 3.1.2.6). Catalysed by hydroxyacylglutathione hydrolase: SHYC_06855, SHYC_01200.
* (R)-S-Lactoylglutathione <=> Methylglyoxal. (R)-S-Lactoylglutathione <=> Glutathione + Methylglyoxal (R02530, EC 4.4.1.5). Catalysed by lactoylglutathione lyase: SHYC_02285.

Compounds on the reference map, across all species:
Pyruvate; Acetyl-CoA; Acetate; Oxaloacetate; Succinate; Formate; Thiamin diphosphate; Phosphoenolpyruvate; Malonyl-CoA; Acetaldehyde; Fumarate; (S)-Malate; (S)-Lactate; Acetyl phosphate; (R)-Lactate; Acetoacetyl-CoA; (S)-Lactaldehyde; Ethanol; Methylglyoxal; (R)-Lactaldehyde; (R)-2-Hydroxybutane-1,2,4-tricarboxylate; (R)-2-Ethylmalate; alpha-Isopropylmalate; Acetylenedicarboxylate; (R)-S-Lactoylglutathione; 2-Hydroxyethylenedicarboxylate; 2-(alpha-Hydroxyethyl)thiamine diphosphate; Acetyl adenylate; 2-Propylmalate; Enzyme N6-(lipoyl)lysine; Enzyme N6-(dihydrolipoyl)lysine; [Dihydrolipoyllysine-residue acetyltransferase] S-acetyldihydrolipoyllysine

Modules complete in this genome:
* Phosphate acetyltransferase-acetate kinase pathway, acetyl-CoA => acetate (M00579)
* Pyruvate oxidation, pyruvate => acetyl-CoA (M00307)

Related pathways:
* Glycolysis / Gluconeogenesis; Citrate cycle (TCA cycle); Fatty acid biosynthesis; Alanine, aspartate and glutamate metabolism; Glycine, serine and threonine metabolism; Valine, leucine and isoleucine biosynthesis; Lysine biosynthesis; Glyoxylate and dicarboxylate metabolism; Propanoate metabolism; Butanoate metabolism; Nicotinate and nicotinamide metabolism
